Organism: Anthoceros agrestis
Source: MapMan bin assignment (PLAZA 5.0)

Genes assigned to this bin (2):
- AagrBONN_evm.TU.Sc2ySwM_344.4006
- AagrBONN_evm.TU.Sc2ySwM_344.4009

MapMan bin: Phytohormone action > abscisic acid > perception and signalling > signal transducer (AIP2)
Identifier: 11.1.2.2
Parent bin: Phytohormone action > abscisic acid > perception and signalling
